Organism: Sorghum bicolor
Source: MapMan bin assignment (PLAZA 5.0)

Genes assigned to this bin (7):
LOC110433794, LOC110434648, LOC8055304, LOC8063485, LOC8070290, LOC8073062, LOC8077009

MapMan bin: Protein homeostasis > ubiquitin-proteasome system > ubiquitin-fold protein conjugation > MUB conjugation > conjugation E2 protein
Identifier: 19.2.2.5.2
Parent bin: Protein homeostasis > ubiquitin-proteasome system > ubiquitin-fold protein conjugation > MUB conjugation
